Mycolic acid biosynthesis - Shewanella violacea
KEGG pathway svo00074
Organism: Shewanella violacea (Prokaryotes > Bacteria > other Gammaproteobacteria > Shewanella)
Genes are placed on KEGG's reference pathway by orthology. The organism may not use every step.
Class: Metabolism > Lipid metabolism

Mycolic acids are alpha-alkyl, beta-hydroxy long-chain fatty acids, which are essential components of the cell walls of mycobacteria and related bacteria such as Nocardia and Rhodococcus. The structures of mycolic acids are composed of a meromycolic chain and an alpha-branch. Functional groups and carbon chain lengths vary depending on the genus, species and strain levels of bacteria. Corynebacteria also synthesize mycolic acids, called corynomycolic acids, which are shorter and less modified than mycobacterial mycolic acids. In mycobacteria, the biosynthetic pathway starts with de novo synthesis and elongation of fatty acids by FAS I and FAS II, respectively. FAS II products undergo further elongation, desaturation and modification to produce meromycolic acids, while carboxylation of very-long-chain acyl-CoA further elongated by FAS I yields carboxyacyl-CoA (alpha-branch). Mycolic beta-ketoester formed by condensation of the activated meromycolic chain and the carboxylated acyl chain, upon reduction, leads to the mature mycolate, TMM (trehalose monomycolate). Mycolyltransferase (Ag85) then catalyzes the transfer of a mycolate from TMM to the cell wall arabinogalactan and to other TMMs to form mAGP and TDM (trehalose dimycolate), respectively.

Reactions:
  Malonyl-CoA + Acyl-carrier protein => Malonyl-[acyl-carrier protein]. Malonyl-CoA + Acyl-carrier protein <=> CoA + Malonyl-[acyl-carrier protein] (R01626, EC 2.3.1.39). Catalysed by [acyl-carrier-protein] S-malonyltransferase: SVI_0814, fabD (SVI_2544).
  Apo-[acyl-carrier protein] => Acyl-carrier protein. CoA + Apo-[acyl-carrier protein] <=> Adenosine 3',5'-bisphosphate + Acyl-carrier protein (R01625, EC 2.7.8.7). Catalysed by holo-[acyl-carrier protein] synthase: acpS (SVI_0942).

Other genes on the map:
  acpP (SVI_2542): acyl carrier protein [K02078]
  SVI_4092: acyl carrier protein, putative [K02078]
  SVI_4093: acyl carrier protein, putative [K02078]
